# Peptidoglycan biosynthesis - Lactobacillus ultunensis
KEGG pathway luu00550
Organism: Lactobacillus ultunensis (Prokaryotes > Bacteria > Bacilli > Lactobacillus)
Derived from the reference map by orthology, which does not show that the pathway is active here.
Class: Metabolism > Glycan biosynthesis and metabolism

[Reactions]
- UDP-N-acetyl-alpha-D-glucosamine => UDP-N-acetyl-3-(1-carboxyvinyl)-D-glucosamine. Phosphoenolpyruvate + UDP-N-acetyl-alpha-D-glucosamine <=> UDP-N-acetyl-3-(1-carboxyvinyl)-D-glucosamine + Orthophosphate (R00660, EC 2.5.1.7). Catalysed by UDP-N-acetylglucosamine 1-carboxyvinyltransferase: H4B44_01475.
- UDP-N-acetyl-3-(1-carboxyvinyl)-D-glucosamine => UDP-N-acetylmuramate. UDP-N-acetylmuramate + NAD+ <=> UDP-N-acetyl-3-(1-carboxyvinyl)-D-glucosamine + NADH + H+ (R03191, EC 1.3.1.98). Catalysed by UDP-N-acetylmuramate dehydrogenase: murB (H4B44_07630).
- UDP-N-acetylmuramate => UDP-N-acetylmuramoyl-L-alanine. ATP + UDP-N-acetylmuramate + L-Alanine <=> ADP + Orthophosphate + UDP-N-acetylmuramoyl-L-alanine (R03193, EC 6.3.2.8). Catalysed by UDP-N-acetylmuramate--alanine ligase: H4B44_03345.
- UDP-N-acetylmuramoyl-L-alanine => UDP-N-acetylmuramoyl-L-alanyl-D-glutamate. ATP + UDP-N-acetylmuramoyl-L-alanine + D-Glutamate <=> ADP + Orthophosphate + UDP-N-acetylmuramoyl-L-alanyl-D-glutamate (R02783, EC 6.3.2.9). Catalysed by UDP-N-acetylmuramoylalanine--D-glutamate ligase: H4B44_07075.
- UDP-N-acetylmuramoyl-L-alanyl-gamma-D-glutamyl-L-lysine + D-Alanyl-D-alanine => UDPMurNAc(oyl-L-Ala-D-gamma-Glu-L-Lys-D-Ala-D-Ala). ATP + UDP-N-acetylmuramoyl-L-alanyl-gamma-D-glutamyl-L-lysine + D-Alanyl-D-alanine <=> ADP + Orthophosphate + UDPMurNAc(oyl-L-Ala-D-gamma-Glu-L-Lys-D-Ala-D-Ala) (R04573, EC 6.3.2.10). Catalysed by UDP-N-acetylmuramoyl-tripeptide--D-alanyl-D-alanine ligase: H4B44_01685.
- UDPMurNAc(oyl-L-Ala-D-gamma-Glu-L-Lys-D-Ala-D-Ala) + di-trans,poly-cis-Undecaprenyl phosphate => MurAc(oyl-L-Ala-D-gamma-Glu-L-Lys-D-Ala-D-Ala)-diphospho-undecaprenol. UDPMurNAc(oyl-L-Ala-D-gamma-Glu-L-Lys-D-Ala-D-Ala) + di-trans,poly-cis-Undecaprenyl phosphate <=> UMP + MurAc(oyl-L-Ala-D-gamma-Glu-L-Lys-D-Ala-D-Ala)-diphospho-undecaprenol (R05629, EC 2.7.8.13). Catalysed by phospho-N-acetylmuramoyl-pentapeptide-transferase: H4B44_07080.
- MurAc(oyl-L-Ala-D-gamma-Glu-L-Lys-D-Ala-D-Ala)-diphospho-undecaprenol => Undecaprenyl-diphospho-N-acetylmuramoyl-(N-acetylglucosamine)-L-alanyl-gamma-D-glutamyl-L-lysyl-D-alanyl-D-alanine. MurAc(oyl-L-Ala-D-gamma-Glu-L-Lys-D-Ala-D-Ala)-diphospho-undecaprenol + UDP-N-acetyl-alpha-D-glucosamine <=> Undecaprenyl-diphospho-N-acetylmuramoyl-(N-acetylglucosamine)-L-alanyl-gamma-D-glutamyl-L-lysyl-D-alanyl-D-alanine + UDP (R05662, EC 2.4.1.227). Catalysed by UDP-N-acetylglucosamine--N-acetylmuramyl-(pentapeptide) pyrophosphoryl-undecaprenol N-acetylglucosamine transferase: murG (H4B44_07070).
- Undecaprenyl-diphospho-N-acetylmuramoyl-(N-acetylglucosamine)-L-alanyl-gamma-D-glutamyl-L-lysyl-D-alanyl-D-alanine => Undecaprenyl-diphospho-N-acetylmuramoyl-(N-acetylglucosamine)-L-alanyl-D-isoglutaminyl-L-lysyl-D-alanyl-D-alanine. ATP + Undecaprenyl-diphospho-N-acetylmuramoyl-(N-acetylglucosamine)-L-alanyl-gamma-D-glutamyl-L-lysyl-D-alanyl-D-alanine + Ammonia <=> ADP + Orthophosphate + Undecaprenyl-diphospho-N-acetylmuramoyl-(N-acetylglucosamine)-L-alanyl-D-isoglutaminyl-L-lysyl-D-alanyl-D-alanine (R05030, EC 6.3.5.13). Catalysed by lipid II isoglutaminyl synthase (glutamine-hydrolysing): H4B44_10205, H4B44_02580; lipid II isoglutaminyl synthase (glutamine-hydrolysing): H4B44_07350.
- UDP-N-acetylmuramoyl-L-alanyl-D-glutamate => UDP-N-acetylmuramoyl-L-alanyl-gamma-D-glutamyl-meso-2,6-diaminopimelate. ATP + UDP-N-acetylmuramoyl-L-alanyl-D-glutamate + meso-2,6-Diaminoheptanedioate <=> ADP + Orthophosphate + UDP-N-acetylmuramoyl-L-alanyl-gamma-D-glutamyl-meso-2,6-diaminopimelate (R02788, EC 6.3.2.13). Catalysed by UDP-N-acetylmuramoyl-L-alanyl-D-glutamate--2,6-diaminopimelate ligase: H4B44_09900.
- UDP-N-acetylmuramoyl-L-alanyl-gamma-D-glutamyl-meso-2,6-diaminopimelate + D-Alanyl-D-alanine => UDP-N-acetylmuramoyl-L-alanyl-D-glutamyl-6-carboxy-L-lysyl-D-alanyl-D-alanine. ATP + UDP-N-acetylmuramoyl-L-alanyl-gamma-D-glutamyl-meso-2,6-diaminopimelate + D-Alanyl-D-alanine <=> ADP + Orthophosphate + UDP-N-acetylmuramoyl-L-alanyl-D-glutamyl-6-carboxy-L-lysyl-D-alanyl-D-alanine (R04617, EC 6.3.2.10). Catalysed by UDP-N-acetylmuramoyl-tripeptide--D-alanyl-D-alanine ligase: H4B44_01685.
- UDP-N-acetylmuramoyl-L-alanyl-D-glutamyl-6-carboxy-L-lysyl-D-alanyl-D-alanine + di-trans,poly-cis-Undecaprenyl phosphate => Undecaprenyl-diphospho-N-acetylmuramoyl-L-alanyl-D-glutamyl-meso-2,6-diaminopimeloyl-D-alanyl-D-alanine. UDP-N-acetylmuramoyl-L-alanyl-D-glutamyl-6-carboxy-L-lysyl-D-alanyl-D-alanine + di-trans,poly-cis-Undecaprenyl phosphate <=> UMP + Undecaprenyl-diphospho-N-acetylmuramoyl-L-alanyl-D-glutamyl-meso-2,6-diaminopimeloyl-D-alanyl-D-alanine (R05630, EC 2.7.8.13). Catalysed by phospho-N-acetylmuramoyl-pentapeptide-transferase: H4B44_07080.
- Undecaprenyl-diphospho-N-acetylmuramoyl-L-alanyl-D-glutamyl-meso-2,6-diaminopimeloyl-D-alanyl-D-alanine => Undecaprenyl-diphospho-N-acetylmuramoyl-(N-acetylglucosamine)-L-alanyl-D-glutamyl-meso-2,6-diaminopimeloyl-D-alanyl-D-alanine. Undecaprenyl-diphospho-N-acetylmuramoyl-L-alanyl-D-glutamyl-meso-2,6-diaminopimeloyl-D-alanyl-D-alanine + UDP-N-acetyl-alpha-D-glucosamine <=> Undecaprenyl-diphospho-N-acetylmuramoyl-(N-acetylglucosamine)-L-alanyl-D-glutamyl-meso-2,6-diaminopimeloyl-D-alanyl-D-alanine + UDP (R05032, EC 2.4.1.227). Catalysed by UDP-N-acetylglucosamine--N-acetylmuramyl-(pentapeptide) pyrophosphoryl-undecaprenol N-acetylglucosamine transferase: murG.
- UDP-N-acetyl-3-(1-carboxyvinyl)-D-glucosamine => UDP-N-acetylmuramate. UDP-N-acetylmuramate + NADP+ <=> UDP-N-acetyl-3-(1-carboxyvinyl)-D-glucosamine + NADPH + H+ (R03192, EC 1.3.1.98). Catalysed by UDP-N-acetylmuramate dehydrogenase: murB.
- D-Alanine <=> D-Alanyl-D-alanine. ATP + 2 D-Alanine <=> ADP + Orthophosphate + D-Alanyl-D-alanine (R01150, EC 6.3.2.4). Catalysed by D-alanine-D-alanine ligase: H4B44_00785.
- trans,trans-Farnesyl diphosphate => di-trans,poly-cis-Undecaprenyl diphosphate. trans,trans-Farnesyl diphosphate + 8 Isopentenyl diphosphate <=> di-trans,poly-cis-Undecaprenyl diphosphate + 8 Diphosphate (R06447, EC 2.5.1.31). Catalysed by undecaprenyl diphosphate synthase: H4B44_04590.
- di-trans,poly-cis-Undecaprenyl diphosphate => di-trans,poly-cis-Undecaprenyl phosphate. di-trans,poly-cis-Undecaprenyl diphosphate + H2O <=> di-trans,poly-cis-Undecaprenyl phosphate + Orthophosphate (R05627, EC 3.6.1.27). Catalysed by undecaprenyl-diphosphatase: H4B44_02980.

[Other genes on the map]
- H4B44_05055: penicillin-binding protein [K05366; EC 2.4.99.28, 3.4.16.4]
- H4B44_03240: PBP1A family penicillin-binding protein [K12555; EC 2.4.99.28, 3.4.16.4]
- H4B44_07085: penicillin-binding protein [K08724]
- H4B44_03555: penicillin-binding protein 2 [K21465]
- H4B44_03115: D-alanyl-D-alanine carboxypeptidase [K07258; EC 3.4.16.4]
